Organism: Aristaeella lactis WTE2008, genome GCF_018118585.1 (Clostridia); 5 of 7 orthologous groups of one pathway present.

- PncA, Ureidoacrylate amidohydrolase (COG1335; EC 3.5.1.110): JYE50_RS01340 (WP_084096602.1, 176 aa), JYE50_RS06860 (WP_084096857.1, 173 aa), JYE50_RS09700 (WP_179138276.1, 417 aa)
  (1) (Z)-3-ureidoacrylate + H2O + H(+) = (Z)-3-aminoacrylate + NH4(+) + CO2. (2) (Z)-2-methylureidoacrylate + H2O + H(+) = (Z)-2-methylaminoacrylate + NH4(+) + CO2
- NfnB, Malonic semialdehyde reductase (COG0778; EC 1.1.1.298): JYE50_RS09000 (WP_084095206.1, 176 aa), JYE50_RS09050 (WP_084095215.1, 186 aa)
  3-hydroxypropanoate + NADP(+) = 3-oxopropanoate + NADPH + H(+)
- YdfG, 3-hydroxy acid dehydrogenase (COG4221; 1.1.1.298;EC 1.1.1.381): JYE50_RS13520 (WP_179138351.1, 272 aa)
  3-hydroxypropanoate + NADP(+) = 3-oxopropanoate + NADPH + H(+); L-allo-threonine + NADP(+) = aminoacetone + CO2 + NADPH
- RutF, NADH-flavin reductase (COG1853; EC 1.5.1.42): JYE50_RS01530 (WP_084096568.1, 195 aa), JYE50_RS02650 (WP_084094943.1, 202 aa), JYE50_RS14280 (WP_179138307.1, 219 aa), JYE50_RS14740 (WP_084095741.1, 174 aa)
  FMNH2 + NAD(+) = FMN + NADH + 2 H(+)
- UraA, Xanthine/uracil permease (COG2233): JYE50_RS04560 (WP_084094691.1, 445 aa)
Not found in this genome: SsuD (COG2141), RidA (COG0251)

Pathway or system: Pyrimidine degradation.
